# Protein homeostasis > protein quality control > smallHsp holdase chaperone activities > class-PX protein

Organism: Triticum dicoccoides
Source: MapMan bin assignment (PLAZA 5.0)

Genes assigned to this bin (2):
- LOC119330737 (HSP20-like chaperones superfamily protein)
- TRIDC7BG015960

Identifier: 19.1.8.10
Parent bin: Protein homeostasis > protein quality control > smallHsp holdase chaperone activities
